IMP biosynthesis via de novo pathway in Novimethylophilus kurashikiensis

Class: Purine metabolism. Proteins placed by automatic annotation (unreviewed entries).

Sub-pathway: IMP from 5-formamido-1-(5-phospho-D-ribosyl)imidazole-4-carboxamide
Step 1 of 1: IMP cyclohydrolase (EC 3.5.4.10); phosphoribosylaminoimidazolecarboxamide formyltransferase (EC 2.1.2.3). Genes: purH (NMK_0733, A0A2R5F5J6)
  IMP + H2O = 5-formamido-1-(5-phospho-D-ribosyl)imidazole-4-carboxamide [RHEA:18445]
  (6R)-10-formyltetrahydrofolate + 5-amino-1-(5-phospho-beta-D-ribosyl)imidazole-4-carboxamide = 5-formamido-1-(5-phospho-D-ribosyl)imidazole-4-carboxamide + (6S)-5,6,7,8-tetrahydrofolate [RHEA:22192]

Sub-pathway: N(1)-(5-phospho-D-ribosyl)glycinamide from 5-phospho-alpha-D-ribose 1-diphosphate
Step 1 of 2: amidophosphoribosyltransferase (EC 2.4.2.14). Genes: purF (NMK_2727, A0A2R5FFP1)
  5-phospho-beta-D-ribosylamine + L-glutamate + diphosphate = 5-phospho-alpha-D-ribose 1-diphosphate + L-glutamine + H2O [RHEA:14905]
Step 2 of 2: phosphoribosylamine--glycine ligase (EC 6.3.4.13). Genes: purD (NMK_0734, A0A2R5F404)
  5-phospho-beta-D-ribosylamine + glycine + ATP = N(1)-(5-phospho-beta-D-ribosyl)glycinamide + ADP + phosphate + H(+) [RHEA:17453]

Sub-pathway: N(2)-formyl-N(1)-(5-phospho-D-ribosyl)glycinamide from N(1)-(5-phospho-D-ribosyl)glycinamide (formate route)
Step 1 of 1: phosphoribosylglycinamide formyltransferase 2 (EC 6.3.1.21). Genes: purT (NMK_3565, A0A2R5FDA3)
  N(1)-(5-phospho-beta-D-ribosyl)glycinamide + formate + ATP = N(2)-formyl-N(1)-(5-phospho-beta-D-ribosyl)glycinamide + ADP + phosphate + H(+) [RHEA:24829]

Sub-pathway: 5-amino-1-(5-phospho-D-ribosyl)imidazole from N(2)-formyl-N(1)-(5-phospho-D-ribosyl)glycinamide
Step 1 of 2: phosphoribosylformylglycinamidine synthase (EC 6.3.5.3). Genes: purL (NMK_3449, A0A2R5FC99)
  N(2)-formyl-N(1)-(5-phospho-beta-D-ribosyl)glycinamide + L-glutamine + ATP + H2O = 2-formamido-N(1)-(5-O-phospho-beta-D-ribosyl)acetamidine + L-glutamate + ADP + phosphate + H(+) [RHEA:17129]
Step 2 of 2: phosphoribosylformylglycinamidine cyclo-ligase (EC 6.3.3.1). Genes: purM (NMK_1195, A0A2R5FAH6)
  2-formamido-N(1)-(5-O-phospho-beta-D-ribosyl)acetamidine + ATP = 5-amino-1-(5-phospho-beta-D-ribosyl)imidazole + ADP + phosphate + H(+) [RHEA:23032]

Sub-pathway: 5-amino-1-(5-phospho-D-ribosyl)imidazole-4-carboxylate from 5-amino-1-(5-phospho-D-ribosyl)imidazole (N5-CAIR route)
Step 1 of 2: 5-(carboxyamino)imidazole ribonucleotide synthase (EC 6.3.4.18). Genes: purK (NMK_1720, A0A2R5F7E7)
  5-amino-1-(5-phospho-beta-D-ribosyl)imidazole + hydrogencarbonate + ATP = 5-carboxyamino-1-(5-phospho-D-ribosyl)imidazole + ADP + phosphate + 2 H(+) [RHEA:19317]
Step 2 of 2: 5-(carboxyamino)imidazole ribonucleotide mutase (EC 5.4.99.18). Genes: purE (NMK_1721, A0A2R5FBT7)
  5-carboxyamino-1-(5-phospho-D-ribosyl)imidazole + H(+) = 5-amino-1-(5-phospho-D-ribosyl)imidazole-4-carboxylate [RHEA:13193]

Sub-pathway: 5-amino-1-(5-phospho-D-ribosyl)imidazole-4-carboxamide from 5-amino-1-(5-phospho-D-ribosyl)imidazole-4-carboxylate
Step 1 of 2: phosphoribosylaminoimidazolesuccinocarboxamide synthase (EC 6.3.2.6). Genes: purC (NMK_3012, A0A2R5FBK0)
  5-amino-1-(5-phospho-D-ribosyl)imidazole-4-carboxylate + L-aspartate + ATP = (2S)-2-[5-amino-1-(5-phospho-beta-D-ribosyl)imidazole-4-carboxamido]succinate + ADP + phosphate + 2 H(+) [RHEA:22628]
Step 2 of 2: adenylosuccinate lyase (EC 4.3.2.2). Genes: purB (NMK_3348, A0A2R5FBZ4)
  (2S)-2-[5-amino-1-(5-phospho-beta-D-ribosyl)imidazole-4-carboxamido]succinate = 5-amino-1-(5-phospho-beta-D-ribosyl)imidazole-4-carboxamide + fumarate [RHEA:23920]
  N(6)-(1,2-dicarboxyethyl)-AMP = fumarate + AMP [RHEA:16853]

Sub-pathway: formate from 10-formyl-5,6,7,8-tetrahydrofolate
Step 1 of 1: formyltetrahydrofolate deformylase (EC 3.5.1.10). Genes: purU (NMK_1440, A0A2R5F8K7)
  (6R)-10-formyltetrahydrofolate + H2O = (6S)-5,6,7,8-tetrahydrofolate + formate + H(+) [RHEA:19833]
